Organism: Thiorhodococcus drewsii AZ1. Proteins placed by automatic annotation (unreviewed entries).

Member: 4-hydroxybenzoate polyprenyltransferase (EC 2.5.1.39). Genes: ubiA (ThidrDRAFT_1707, G2E094)
  all-trans-octaprenyl diphosphate + 4-hydroxybenzoate = 4-hydroxy-3-(all-trans-octaprenyl)benzoate + diphosphate [RHEA:27782]
Member: 2-methoxy-6-polyprenyl-1,4-benzoquinol methylase (EC 2.1.1.201); demethylmenaquinone methyltransferase (EC 2.1.1.163). Genes: ubiE (ThidrDRAFT_0510, G2DWU9)
  a 2-methoxy-6-(all-trans-polyprenyl)benzene-1,4-diol + S-adenosyl-L-methionine = a 5-methoxy-2-methyl-3-(all-trans-polyprenyl)benzene-1,4-diol + S-adenosyl-L-homocysteine + H(+) [RHEA:28286]
  a 2-demethylmenaquinol + S-adenosyl-L-methionine = a menaquinol + S-adenosyl-L-homocysteine + H(+) [RHEA:42640]
Member: 4-hydroxy-3-polyprenylbenzoate decarboxylase (EC 4.1.1.98). Genes: ubiD (ThidrDRAFT_1300, G2DYU1)
  a 4-hydroxy-3-(all-trans-polyprenyl)benzoate + H(+) = a 2-(all-trans-polyprenyl)phenol + CO2 [RHEA:41680]
Member: 3-demethylubiquinol 3-O-methyltransferase (EC 2.1.1.64); 2-polyprenyl-6-hydroxyphenol methylase (EC 2.1.1.222). Genes: ubiG (ThidrDRAFT_0444, G2DWQ5), ubiG (ThidrDRAFT_2622, G2E2V9)
  a 3-demethylubiquinol + S-adenosyl-L-methionine = a ubiquinol + S-adenosyl-L-homocysteine + H(+) [RHEA:44380]
  a 3-(all-trans-polyprenyl)benzene-1,2-diol + S-adenosyl-L-methionine = a 2-methoxy-6-(all-trans-polyprenyl)phenol + S-adenosyl-L-homocysteine + H(+) [RHEA:31411]
Member: 3-demethoxyubiquinol 3-hydroxylase (EC 1.14.99.60). Genes: coq7 (ThidrDRAFT_0672, G2DXB1)
  a 5-methoxy-2-methyl-3-(all-trans-polyprenyl)benzene-1,4-diol + AH2 + O2 = a 3-demethylubiquinol + A + H2O [RHEA:50908]
Other members. Genes: ubiK (ThidrDRAFT_0177, G2DVK7), ubiB (ThidrDRAFT_0508, G2DWU7), ubiJ (ThidrDRAFT_0509, G2DWU8), ubiV (ThidrDRAFT_1417, G2DZF4), ubiU (ThidrDRAFT_1418, G2DZF5), ThidrDRAFT_2373 (G2E260), ThidrDRAFT_2374 (G2E261), ubiT (ThidrDRAFT_3153, G2E4E0)

Pathway: ubiquinone biosynthesis (cofactor biosynthesis) in Thiorhodococcus drewsii AZ1.
